Path2Models BMID000000140258: Phenylalanine, tyrosine and tryptophan biosynthesis
Organism: Branchiostoma floridae
8 reactions and 4 genes.
The model assigns no subsystems; reactions are grouped by the KEGG pathway of their KEGG reaction, so a group may be only a fragment of its pathway. Arrows are two-way because the pipeline did not curate directions.

- 2-oxoglutarate + L-phenylalanine <-> keto-phenylpyruvate + L-glutamate in the intracellular. L-Phenylalanine:2-oxoglutarate aminotransferase (EC 2.6.1.1, 2.6.1.24, 2.6.1.42, 2.6.1.5, 2.6.1.57, 2.6.1.58, 2.6.1.60, 2.6.1.7, 2.6.1.9), encoded by BRAFLDRAFT_275580 or BRAFLDRAFT_110226 or BRAFLDRAFT_124686.
- 2-oxoglutarate + L-tyrosine zwitterion <-> 3-(4-hydroxyphenyl)pyruvate + L-glutamate in the intracellular. L-tyrosine:2-oxoglutarate aminotransferase (EC 2.6.1.1, 2.6.1.5, 2.6.1.57, 2.6.1.9), encoded by BRAFLDRAFT_275580 or BRAFLDRAFT_110226 or BRAFLDRAFT_124686.
- H(+) + H2O + dioxygen + L-tyrosine zwitterion <-> H(+) + NH4(+) + 3-(4-hydroxyphenyl)pyruvate + hydrogen peroxide in the intracellular. L-Tyrosine:oxygen oxidoreductase (deaminating) (EC 1.4.3.2), encoded by BRAFLDRAFT_110226 or BRAFLDRAFT_124686 or BRAFLDRAFT_275580.
- pyruvate + L-tyrosine zwitterion <-> 3-(4-hydroxyphenyl)pyruvate + L-alanine zwitterion in the intracellular. L-tyrosine:pyruvate aminotransferase (EC 2.6.1.58), encoded by BRAFLDRAFT_110226 or BRAFLDRAFT_124686 or BRAFLDRAFT_275580.
- pyruvate + L-phenylalanine <-> keto-phenylpyruvate + L-alanine zwitterion in the intracellular. L-phenylalanine:pyruvate aminotransferase (EC 2.6.1.58), encoded by BRAFLDRAFT_110226 or BRAFLDRAFT_124686 or BRAFLDRAFT_275580.
- H2O + NAD(+) + L-phenylalanine <-> H(+) + NADH(2-) + NH4(+) + keto-phenylpyruvate in the intracellular. L-phenylalanine:NAD+ oxidoreductase (deaminating) (EC 1.4.1.20, 1.4.1.9), encoded by BRAFLDRAFT_110226 or BRAFLDRAFT_124686 or BRAFLDRAFT_275580.
- H2O + dioxygen + L-phenylalanine <-> NH4(+) + keto-phenylpyruvate + hydrogen peroxide in the intracellular. L-Phenylalanine:oxygen oxidoreductase (deaminating) (EC 1.4.3.2), encoded by BRAFLDRAFT_110226 or BRAFLDRAFT_124686 or BRAFLDRAFT_275580.
- 5,6,7,8-tetrahydrobiopterin + dioxygen + L-phenylalanine <-> H2O + D-erythro-7,8-dihydrobiopterin + L-tyrosine zwitterion in the intracellular. L-Phenylalanine,tetrahydrobiopterin:oxygen oxidoreductase (4-hydroxylating) (EC 1.14.16.1), encoded by BRAFLDRAFT_115951.

Genes: BRAFLDRAFT_275580, BRAFLDRAFT_110226, BRAFLDRAFT_124686, BRAFLDRAFT_115951